Lipoic acid metabolism - Vibrio astriarenae
KEGG pathway vas00785
Organism: Vibrio astriarenae (Prokaryotes > Bacteria > other Gammaproteobacteria > Vibrio)
Genes are placed on KEGG's reference pathway by orthology. The organism may not use every step.
Class: Metabolism > Metabolism of cofactors and vitamins

Pyruvate oxidation, pyruvate => acetyl-CoA (module M00307, complete in this genome):
(1) Pyruvate + Thiamin diphosphate => 2-(alpha-Hydroxyethyl)thiamine diphosphate. Pyruvate + Thiamin diphosphate <=> 2-(alpha-Hydroxyethyl)thiamine diphosphate + CO2 (R00014, EC 1.2.4.1). Catalysed by pyruvate dehydrogenase E1 component: aceE (GT360_12105).
(2) 2-(alpha-Hydroxyethyl)thiamine diphosphate + Enzyme N6-(lipoyl)lysine <=> [Dihydrolipoyllysine-residue acetyltransferase] S-acetyldihydrolipoyllysine + Thiamin diphosphate (R03270, EC 1.2.4.1). Catalysed by pyruvate dehydrogenase E1 component: aceE.
(3) [Dihydrolipoyllysine-residue acetyltransferase] S-acetyldihydrolipoyllysine => Acetyl-CoA + Enzyme N6-(dihydrolipoyl)lysine. Acetyl-CoA + Enzyme N6-(dihydrolipoyl)lysine <=> CoA + [Dihydrolipoyllysine-residue acetyltransferase] S-acetyldihydrolipoyllysine (R02569, EC 2.3.1.12). Catalysed by pyruvate dehydrogenase E2 component (dihydrolipoyllysine-residue acetyltransferase): aceF (GT360_12100).
* Alternative to steps 1-3: Pyruvate => Acetyl-CoA. Pyruvate + CoA + NAD+ <=> Acetyl-CoA + CO2 + NADH + H+ (R00209, EC 1.2.1.104). Catalysed by pyruvate dehydrogenase E1 component: aceE; dihydrolipoyl dehydrogenase: lpdA (GT360_12095); pyruvate dehydrogenase E2 component (dihydrolipoyllysine-residue acetyltransferase): aceF.
(4) Enzyme N6-(dihydrolipoyl)lysine <=> Enzyme N6-(lipoyl)lysine. Enzyme N6-(dihydrolipoyl)lysine + NAD+ <=> Enzyme N6-(lipoyl)lysine + NADH + H+ (R07618, EC 1.8.1.4). Catalysed by dihydrolipoyl dehydrogenase: lpdA.

Lipoic acid biosynthesis, plants and bacteria, octanoyl-ACP => dihydrolipoyl-E2/H (module M00881, complete in this genome):
(1) Octanoyl-[acp] => [Lipoyl-carrier protein E2]-N6-octanoyl-L-lysine. Octanoyl-[acp] + Lipoyl-carrier protein E2 <=> [Lipoyl-carrier protein E2]-N6-octanoyl-L-lysine + Acyl-carrier protein (R12427, EC 2.3.1.181). Catalysed by lipoyl(octanoyl) transferase: lipB (GT360_03920).
(2) [Lipoyl-carrier protein E2]-N6-octanoyl-L-lysine => Enzyme N6-(dihydrolipoyl)lysine. [Lipoyl-carrier protein E2]-N6-octanoyl-L-lysine + [Fe-S] cluster scaffold protein carrying a [4Fe-4S]2+ cluster + 2 S-Adenosyl-L-methionine + 2 Reduced [2Fe-2S] ferredoxin + 8 H+ <=> Enzyme N6-(dihydrolipoyl)lysine + [Fe-S] cluster scaffold protein + 2 Hydrogen sulfide + 4 Fe2+ + 2 L-Methionine + 2 5'-Deoxyadenosine + 2 Oxidized [2Fe-2S] ferredoxin (R12423, EC 2.8.1.8). Catalysed by lipoyl synthase: lipA (GT360_03915).
(3) From the substrate of step 1: Octanoyl-[acp] => [Glycine cleavage system H]-N6-octanoyl-L-lysine. Octanoyl-[acp] + Glycine cleavage system H <=> [Glycine cleavage system H]-N6-octanoyl-L-lysine + Acyl-carrier protein (R12428, EC 2.3.1.181). Catalysed by lipoyl(octanoyl) transferase: lipB.
(4) [Glycine cleavage system H]-N6-octanoyl-L-lysine => Dihydrolipoylprotein. [Glycine cleavage system H]-N6-octanoyl-L-lysine + [Fe-S] cluster scaffold protein carrying a [4Fe-4S]2+ cluster + 2 S-Adenosyl-L-methionine + 2 Reduced [2Fe-2S] ferredoxin + 8 H+ <=> Dihydrolipoylprotein + [Fe-S] cluster scaffold protein + 2 Hydrogen sulfide + 4 Fe2+ + 2 L-Methionine + 2 5'-Deoxyadenosine + 2 Oxidized [2Fe-2S] ferredoxin (R12424, EC 2.8.1.8). Catalysed by lipoyl synthase: lipA.

Glycine cleavage system (module M00621, complete in this genome):
(1) Glycine + Lipoylprotein <=> [Protein]-S8-aminomethyldihydrolipoyllysine + CO2 (R03425, EC 1.4.4.2). Catalysed by glycine cleavage system P protein (glycine dehydrogenase): gcvP (GT360_21670).
(2) [Protein]-S8-aminomethyldihydrolipoyllysine + Tetrahydrofolate <=> Dihydrolipoylprotein + 5,10-Methylenetetrahydrofolate + Ammonia (R04125, EC 2.1.2.10). Catalysed by glycine cleavage system T protein (aminomethyltransferase): gcvT (GT360_21685).
(3) Dihydrolipoylprotein <=> Lipoylprotein. Dihydrolipoylprotein + NAD+ <=> Lipoylprotein + NADH + H+ (R03815, EC 1.8.1.4). Catalysed by dihydrolipoyl dehydrogenase: lpdA.
(4) From the substrate of step 2: Glycine + Tetrahydrofolate => Ammonia + 5,10-Methylenetetrahydrofolate. Glycine + Tetrahydrofolate + NAD+ <=> 5,10-Methylenetetrahydrofolate + Ammonia + CO2 + NADH + H+ (R01221, EC 1.4.1.27). Catalysed by glycine cleavage system P protein (glycine dehydrogenase): gcvP; dihydrolipoyl dehydrogenase: lpdA; glycine cleavage system T protein (aminomethyltransferase): gcvT; glycine cleavage system H protein: gcvH (GT360_21675).

Further reactions:
* 2-Oxoglutarate + Thiamin diphosphate => 3-Carboxy-1-hydroxypropyl-ThPP. 2-Oxoglutarate + Thiamin diphosphate <=> 3-Carboxy-1-hydroxypropyl-ThPP + CO2 (R00621, EC 1.2.4.2). Catalysed by 2-oxoglutarate dehydrogenase E1 component: sucA (GT360_10325).
* 3-Carboxy-1-hydroxypropyl-ThPP + Enzyme N6-(lipoyl)lysine <=> [Dihydrolipoyllysine-residue succinyltransferase] S-succinyldihydrolipoyllysine + Thiamin diphosphate (R03316, EC 1.2.4.2). Catalysed by 2-oxoglutarate dehydrogenase E1 component: sucA.
* [Dihydrolipoyllysine-residue succinyltransferase] S-glutaryldihydrolipoyllysine => Enzyme N6-(dihydrolipoyl)lysine + Glutaryl-CoA. Glutaryl-CoA + Enzyme N6-(dihydrolipoyl)lysine <=> CoA + [Dihydrolipoyllysine-residue succinyltransferase] S-glutaryldihydrolipoyllysine (R02571, EC 2.3.1.61). Catalysed by 2-oxoglutarate dehydrogenase E2 component (dihydrolipoamide succinyltransferase): odhB (GT360_10320).
* [Dihydrolipoyllysine-residue succinyltransferase] S-succinyldihydrolipoyllysine => Succinyl-CoA + Enzyme N6-(dihydrolipoyl)lysine. Succinyl-CoA + Enzyme N6-(dihydrolipoyl)lysine <=> CoA + [Dihydrolipoyllysine-residue succinyltransferase] S-succinyldihydrolipoyllysine (R02570, EC 2.3.1.61). Catalysed by 2-oxoglutarate dehydrogenase E2 component (dihydrolipoamide succinyltransferase): odhB.

Modules complete in this genome:
* Glycine cleavage system (M00621)
* Pyruvate oxidation, pyruvate => acetyl-CoA (M00307)
* Lipoic acid biosynthesis, plants and bacteria, octanoyl-ACP => dihydrolipoyl-E2/H (M00881)
